Pathway: Diterpenoid biosynthesis - Alnus glutinosa (common alder)
KEGG pathway aglu00904
Organism: Alnus glutinosa (common alder) (Eukaryotes > Plants > Eudicots > Birch family)
Derived from the reference map by orthology, which does not show that the pathway is active here.
Class: Metabolism > Metabolism of terpenoids and polyketides

## Gibberellin A12 biosynthesis, plants, GAPP => GA12 (module M00927, complete in this genome)
1. Geranylgeranyl diphosphate <=> ent-Copalyl diphosphate (R02068, EC 5.5.1.13). Catalysed by ent-copalyl diphosphate synthase: 133852767, 133873463.
2. ent-Copalyl diphosphate => ent-Kaurene. ent-Copalyl diphosphate <=> ent-Kaurene + Diphosphate (R05092, EC 4.2.3.19). Catalysed by ent-kaurene synthase: 133874582, 133875373, 133875476, 133875846.
3. ent-Kaurene => Kaur-16-en-18-ol. ent-Kaurene + [Reduced NADPH---hemoprotein reductase] + Oxygen <=> Kaur-16-en-18-ol + [Oxidized NADPH---hemoprotein reductase] + H2O (R06291, EC 1.14.14.86). Catalysed by ent-kaurene oxidase: 133865275, 133867085.
4. Kaur-16-en-18-ol => Kaur-16-en-18-al. Kaur-16-en-18-ol + [Reduced NADPH---hemoprotein reductase] + Oxygen <=> Kaur-16-en-18-al + [Oxidized NADPH---hemoprotein reductase] + 2 H2O (R06292, EC 1.14.14.86). Catalysed by ent-kaurene oxidase: 133865275, 133867085.
5. Kaur-16-en-18-al => Kaur-16-en-18-oic acid. Kaur-16-en-18-al + [Reduced NADPH---hemoprotein reductase] + Oxygen <=> Kaur-16-en-18-oic acid + [Oxidized NADPH---hemoprotein reductase] + H2O (R06293, EC 1.14.14.86). Catalysed by ent-kaurene oxidase: 133865275, 133867085.
6. Kaur-16-en-18-oic acid => ent-7alpha-Hydroxykaur-16-en-19-oic acid. Kaur-16-en-18-oic acid + [Reduced NADPH---hemoprotein reductase] + Oxygen <=> ent-7alpha-Hydroxykaur-16-en-19-oic acid + [Oxidized NADPH---hemoprotein reductase] + H2O (R06294, EC 1.14.14.107). Catalysed by ent-kaurenoic acid monooxygenase: 133854723, 133854854, 133872400, 133879973.
7. ent-7alpha-Hydroxykaur-16-en-19-oic acid => Gibberellin A12 aldehyde. ent-7alpha-Hydroxykaur-16-en-19-oic acid + [Reduced NADPH---hemoprotein reductase] + Oxygen <=> Gibberellin A12 aldehyde + [Oxidized NADPH---hemoprotein reductase] + 2 H2O (R06295, EC 1.14.14.107). Catalysed by ent-kaurenoic acid monooxygenase: 133854723, 133854854, 133872400, 133879973.
8. Gibberellin A12 aldehyde => Gibberellin A12. Gibberellin A12 aldehyde + [Reduced NADPH---hemoprotein reductase] + Oxygen <=> Gibberellin A12 + [Oxidized NADPH---hemoprotein reductase] + H2O (R06297, EC 1.14.14.107). Catalysed by ent-kaurenoic acid monooxygenase: 133854723, 133854854, 133872400, 133879973.

## Gibberellin A4/A1 biosynthesis, plants, GA12/GA53 => GA4/GA1 (module M00928, complete in this genome)
1. Gibberellin A12 => Gibberellin A15 open lactone. Gibberellin A12 + 2-Oxoglutarate + Oxygen <=> Gibberellin A15 open lactone + Succinate + CO2 (R06322, EC 1.14.11.12). Catalysed by gibberellin-44 dioxygenase: 133857891, 133860947, 133865057, 133866450.
2. Gibberellin A15 open lactone => Gibberellin A24. Gibberellin A15 open lactone + 2-Oxoglutarate + Oxygen <=> Gibberellin A24 + Succinate + CO2 + H2O (R06323, EC 1.14.11.12). Catalysed by gibberellin-44 dioxygenase: 133857891, 133860947, 133865057, 133866450.
3. Gibberellin A24 => Gibberellin A9. Gibberellin A24 <=> Gibberellin A9 + CO2 (R06326, EC 1.14.11.12). Catalysed by gibberellin-44 dioxygenase: 133857891, 133860947, 133865057, 133866450.
4. Gibberellin A9 => Gibberellin A4. Gibberellin A9 + 2-Oxoglutarate + Oxygen <=> Gibberellin A4 + Succinate + CO2 (R06336, EC 1.14.11.15). Catalysed by gibberellin 3beta-dioxygenase: 133857140, 133864131, 133870153.
5. New starting compound: Gibberellin A53 => Gibberellin A44 diacid. Gibberellin A53 + 2-Oxoglutarate + Oxygen <=> Gibberellin A44 diacid + Succinate + CO2 (R05097, EC 1.14.11.12). Catalysed by gibberellin-44 dioxygenase: 133857891, 133860947, 133865057, 133866450.
6. Gibberellin A44 diacid => Gibberellin A19. Gibberellin A44 diacid + 2-Oxoglutarate + Oxygen <=> Gibberellin A19 + Succinate + CO2 + H2O (R03806, EC 1.14.11.12). Catalysed by gibberellin-44 dioxygenase: 133857891, 133860947, 133865057, 133866450.
7. Gibberellin A19 => Gibberellin A20. Gibberellin A19 + 2 2-Oxoglutarate + 2 Oxygen <=> Gibberellin A20 + 3 CO2 + 2 Succinate + H2O (R03807, EC 1.14.11.12). Catalysed by gibberellin-44 dioxygenase: 133857891, 133860947, 133865057, 133866450.
8. Gibberellin A20 => Gibberellin A1. Gibberellin A20 + 2-Oxoglutarate + Oxygen <=> Gibberellin A1 + Succinate + CO2 (R03009, EC 1.14.11.15). Catalysed by gibberellin 3beta-dioxygenase: 133857140, 133864131, 133870153.

## Further reactions
  Geranylgeranyl diphosphate <=> (E,E)-Geranyllinalool. Geranylgeranyl diphosphate + H2O <=> (E,E)-Geranyllinalool + Diphosphate (R10533, EC 4.2.3.144). Catalysed by geranyllinalool synthase: 133869539, 133869600, 133869615.
  (E,E)-Geranyllinalool <=> (E,E)-4,8,12-Trimethyltrideca-1,3,7,11-tetraene. (E,E)-Geranyllinalool + [Reduced NADPH---hemoprotein reductase] + Oxygen <=> (E,E)-4,8,12-Trimethyltrideca-1,3,7,11-tetraene + But-3-en-2-one + [Oxidized NADPH---hemoprotein reductase] + 2 H2O (R10562, EC 1.14.14.58). Catalysed by trimethyltridecatetraene/dimethylnonatriene synthase: 133878972, 133880335, 133880586, 133880599, 133880621.
  ent-7alpha-Hydroxykaur-16-en-19-oic acid => 6beta,7beta-Dihydroxykaurenoic acid. ent-7alpha-Hydroxykaur-16-en-19-oic acid + [Reduced NADPH---hemoprotein reductase] + Oxygen <=> 6beta,7beta-Dihydroxykaurenoic acid + [Oxidized NADPH---hemoprotein reductase] + H2O (R06296, EC 1.14.14.107). Catalysed by ent-kaurenoic acid monooxygenase: 133854723, 133854854, 133872400, 133879973.
  Gibberellin A4 => Gibberellin A34. Gibberellin A4 + 2-Oxoglutarate + Oxygen <=> Gibberellin A34 + Succinate + CO2 (R06338, EC 1.14.11.13). Catalysed by gibberellin 2beta-dioxygenase: 133851048, 133860500, 133860518, 133867719, 133868480, 133871776, 133871945, 133875272, 133875660, 133878212, 133882925.
  Gibberellin A34 <=> Gibberellin A34-catabolite (R06342, EC 1.14.11.13). Catalysed by gibberellin 2beta-dioxygenase: 133851048, 133860500, 133860518, 133867719, 133868480, 133871776, 133871945, 133875272, 133875660, 133878212, 133882925.
  Gibberellin A1 => Gibberellin A8. Gibberellin A1 + 2-Oxoglutarate + Oxygen <=> Gibberellin A8 + Succinate + CO2 (R03008, EC 1.14.11.13). Catalysed by gibberellin 2beta-dioxygenase: 133851048, 133860500, 133860518, 133867719, 133868480, 133871776, 133871945, 133875272, 133875660, 133878212, 133882925.
  Gibberellin A8 <=> Gibberellin A8-catabolite (R06345, EC 1.14.11.13). Catalysed by gibberellin 2beta-dioxygenase: 133851048, 133860500, 133860518, 133867719, 133868480, 133871776, 133871945, 133875272, 133875660, 133878212, 133882925.
  Gibberellin A20 => Gibberellin A29. Gibberellin A20 + 2-Oxoglutarate + Oxygen <=> Gibberellin A29 + Succinate + CO2 (R03809, EC 1.14.11.13). Catalysed by gibberellin 2beta-dioxygenase: 133851048, 133860500, 133860518, 133867719, 133868480, 133871776, 133871945, 133875272, 133875660, 133878212, 133882925.
  Gibberellin A29 <=> Gibberellin A29-catabolite (R06344, EC 1.14.11.13). Catalysed by gibberellin 2beta-dioxygenase: 133851048, 133860500, 133860518, 133867719, 133868480, 133871776, 133871945, 133875272, 133875660, 133878212, 133882925.
  Gibberellin A9 => Gibberellin A51. Gibberellin A9 + 2-Oxoglutarate + Oxygen <=> Gibberellin A51 + Succinate + CO2 (R06337, EC 1.14.11.13). Catalysed by gibberellin 2beta-dioxygenase: 133851048, 133860500, 133860518, 133867719, 133868480, 133871776, 133871945, 133875272, 133875660, 133878212, 133882925.
  Gibberellin A51 <=> Gibberellin A51-catabolite (R06343, EC 1.14.11.13). Catalysed by gibberellin 2beta-dioxygenase: 133851048, 133860500, 133860518, 133867719, 133868480, 133871776, 133871945, 133875272, 133875660, 133878212, 133882925.

## Modules complete in this genome
  Gibberellin A12 biosynthesis, plants, GAPP => GA12 (M00927)
  Gibberellin A4/A1 biosynthesis, plants, GA12/GA53 => GA4/GA1 (M00928)
